L-isoleucine biosynthesis in Hornefia porci

Class: Amino-acid biosynthesis. Proteins placed by automatic annotation (unreviewed entries).

Sub-pathway: L-isoleucine from 2-oxobutanoate
Step 1 of 4: acetolactate synthase (EC 2.2.1.6). Genes: BHK98_00135 (A0A1Q9JES4), BHK98_12080 (A0A1Q9JKN5), BHK98_12075 (A0A1Q9JKR1), BHK98_00140 (A0A1Q9JKY7)
  2 pyruvate + H(+) = (2S)-2-acetolactate + CO2 [RHEA:25249]
Step 2 of 4: ketol-acid reductoisomerase (NADP(+)) (EC 1.1.1.86); ketol-acid reductoisomerase [NAD(P)(+)] (EC 1.1.1.383). Genes: ilvC (BHK98_00145, A0A1Q9JEL9)
  (2R)-2,3-dihydroxy-3-methylbutanoate + NADP(+) = (2S)-2-acetolactate + NADPH + H(+) [RHEA:22068]
  (2R,3R)-2,3-dihydroxy-3-methylpentanoate + NADP(+) = (S)-2-ethyl-2-hydroxy-3-oxobutanoate + NADPH + H(+) [RHEA:13493]
Step 3 of 4: dihydroxy-acid dehydratase (EC 4.2.1.9). Genes: ilvD (BHK98_00150, A0A1Q9JEL5)
  (2R)-2,3-dihydroxy-3-methylbutanoate = 3-methyl-2-oxobutanoate + H2O [RHEA:24809]
  (2R,3R)-2,3-dihydroxy-3-methylpentanoate = (S)-3-methyl-2-oxopentanoate + H2O [RHEA:27694]
Step 4 of 4: branched-chain-amino-acid transaminase (EC 2.6.1.42). Genes: BHK98_00580 (A0A1Q9JEV0)
  L-leucine + 2-oxoglutarate = 4-methyl-2-oxopentanoate + L-glutamate [RHEA:18321]
  L-isoleucine + 2-oxoglutarate = (S)-3-methyl-2-oxopentanoate + L-glutamate [RHEA:24801]
  L-valine + 2-oxoglutarate = 3-methyl-2-oxobutanoate + L-glutamate [RHEA:24813]
